Fatty acid biosynthesis in Vibrio xiamenensis

Class: Lipid metabolism. Proteins placed by automatic annotation (unreviewed entries).

Member: enoyl-[acyl-carrier-protein] reductase (NADH) (EC 1.3.1.9); trans-2-enoyl-CoA reductase (NAD(+)) (EC 1.3.1.44). Genes: fabV (SAMN04488136_10689, A0A1G7YWQ0), fabV (SAMN04488136_10838, A0A1G7ZLA9)
  a 2,3-saturated acyl-[ACP] + NAD(+) = a (2E)-enoyl-[ACP] + NADH + H(+) [RHEA:10240]
  a 2,3-saturated acyl-CoA + NAD(+) = a (2E)-enoyl-CoA + NADH + H(+) [RHEA:18177]
Member: beta-ketoacyl-[acyl-carrier-protein] synthase III (EC 2.3.1.180). Genes: fabH (SAMN04488136_14227, A0A1G8GYU3), fabH (SAMN04488136_14327, A0A1G8H104)
  malonyl-[ACP] + acetyl-CoA + H(+) = 3-oxobutanoyl-[ACP] + CO2 + CoA [RHEA:12080]
Member: 3-hydroxyacyl-[acyl-carrier-protein] dehydratase (EC 4.2.1.59); trans-2-decenoyl-[acyl-carrier-protein] isomerase (EC 5.3.3.14). Genes: fabA (SAMN04488136_10569, A0A1G7YDC1)
  a (3R)-hydroxyacyl-[ACP] = a (2E)-enoyl-[ACP] + H2O [RHEA:13097]
  (3R)-hydroxydecanoyl-[ACP] = (2E)-decenoyl-[ACP] + H2O [RHEA:41860]
  (2E)-decenoyl-[ACP] = (3Z)-decenoyl-[ACP] [RHEA:23568]
Member: 3-oxoacyl-[acyl-carrier-protein] reductase (EC 1.1.1.100). Genes: SAMN04488136_14325 (A0A1G8H0Q4)
  a (3R)-hydroxyacyl-[ACP] + NADP(+) = a 3-oxoacyl-[ACP] + NADPH + H(+) [RHEA:17397]
Member: beta-ketoacyl-[acyl-carrier-protein] synthase I (EC 2.3.1.41). Genes: SAMN04488136_118111 (A0A1G8D561)
  a fatty acyl-[ACP] + malonyl-[ACP] + H(+) = a 3-oxoacyl-[ACP] + holo-[ACP] + CO2 [RHEA:22836]
  (3Z)-decenoyl-[ACP] + malonyl-[ACP] + H(+) = 3-oxo-(5Z)-dodecenoyl-[ACP] + holo-[ACP] + CO2 [RHEA:54940]
Member: beta-ketoacyl-[acyl-carrier-protein] synthase I (EC 2.3.1.41); beta-ketoacyl-[acyl-carrier-protein] synthase II (EC 2.3.1.179). Genes: SAMN04488136_14323 (A0A1G8H126)
  a fatty acyl-[ACP] + malonyl-[ACP] + H(+) = a 3-oxoacyl-[ACP] + holo-[ACP] + CO2 [RHEA:22836]
  (9Z)-hexadecenoyl-[ACP] + malonyl-[ACP] + H(+) = 3-oxo-(11Z)-octadecenoyl-[ACP] + holo-[ACP] + CO2 [RHEA:55040]
Other members. Genes: SAMN04488136_11394 (A0A1G8BIN7), acpP (SAMN04488136_14324, A0A1G8H0R5)
